Transport to the Golgi and subsequent modification

Organism: Caenorhabditis elegans
Source: Reactome R-CEL-948021

Inferred computationally, by protein orthology, from the curated human pathway; names of forms and residue numbers follow that pathway's proteins.

PMID: 10412983, 12717434, 3594573

Part of: Asparagine N-linked glycosylation
Child pathways:
- N-glycan trimming and elongation in the cis-Golgi
- ER to Golgi Anterograde Transport
- N-glycan antennae elongation in the medial/trans-Golgi

Participating genes (sub-pathways included) (104): C15H9.11, F10E7.1, F11A10.6, F53A2.11, F53C3.11, T05A7.13, T10F2.5, W03G11.3, Y42H9AR.1, Y59A8B.25, Y59A8B.8, ZK757.10, aman-2, aman-3, arf-1, arf-5, arp-1, arp-11, bre-4, cfh-1, cni-1, cogc-1, cogc-2, cogc-3, cogc-4, cogc-5, cogc-6, cogc-8, col-115, col-99, copa-1, copb-1, copb-2, copd-1, cope-1, copg-1, copz-1, cpz-1, dhc-1, dlc-1, dli-1, dnc-1, dnc-2, dnc-4, dnc-5, dnc-6, dyci-1, erd-2.1, fut-1, fut-3, fut-8, gbf-1, glr-1, gly-13, gly-2, gly-20, golg-2, gos-28, ile-1, ile-2, let-2, mans-1, mans-2, memb-1, nbet-1, ngat-1, npp-20, nsf-1, nssp-38, rab-1, rfgp-1, rfgp-2, sar-1, sec-12, sec-16A.1, sec-16A.2, sec-23, sec-24.1, sec-24.2, sec-31, sedl-1, sel-9, sly-1, sma-1, snap-1, spc-1, spc-2, syx-5, tbc-20, tfg-1, tmed-10, tmed-12, tmed-3, tmed-4, trpp-1, trpp-10, trpp-3, trpp-4, trpp-5, trpp-6, trpp-9, unc-70, uso-1, ykt-6